Phenylalanine metabolism - Thermodesulfovibrio obliviosus
KEGG pathway tob00360
Organism: Thermodesulfovibrio obliviosus (Prokaryotes > Bacteria > Nitrospirota > Thermodesulfovibrio)
Derived from the reference map by orthology, which does not show that the pathway is active here.
Only part of this genome's gene assignments is listed here.
Class: Metabolism > Amino acid metabolism

[Reactions]
Phenylpyruvate <=> L-Phenylalanine. L-Phenylalanine + 2-Oxoglutarate <=> Phenylpyruvate + L-Glutamate (R00694, EC 2.6.1.1, 2.6.1.9). Catalysed by aspartate aminotransferase: V4D31_08435; histidinol-phosphate aminotransferase: hisC (V4D31_05910), hisC (V4D31_08815).
